A KEGG organism pathway
Organism: Acinetobacter indicus (Prokaryotes > Bacteria > other Gammaproteobacteria > Acinetobacter)
The steps and any description are KEGG's general ones. This genome's genes are matched to them by orthology.

## Reactions
- Succinate + Quinone => Fumarate + Hydroquinone. Quinone + Succinate <=> Hydroquinone + Fumarate (R02164, EC 1.3.5.1). Catalysed by succinate dehydrogenase flavoprotein subunit: CTZ23_10880; succinate dehydrogenase iron-sulfur subunit: CTZ23_10875; succinate dehydrogenase cytochrome b subunit: sdhC (CTZ23_10890); succinate dehydrogenase membrane anchor subunit: sdhD (CTZ23_10885).
- Ubiquinone + NADH + H+ => Ubiquinol + NAD+. Ubiquinone + NADH + H+ + 4 H+ <=> Ubiquinol + NAD+ + 4 H+ (R11945, EC 7.1.1.2). Catalysed by NADH-quinone oxidoreductase subunit A: CTZ23_03730; NADH-quinone oxidoreductase subunit B: CTZ23_03735; NADH-quinone oxidoreductase subunit E: nuoE (CTZ23_03745); NADH-quinone oxidoreductase subunit F: nuoF (CTZ23_03750); NADH-quinone oxidoreductase subunit G: nuoG (CTZ23_03755); NADH-quinone oxidoreductase subunit H: nuoH (CTZ23_03760); NADH-quinone oxidoreductase subunit I: nuoI (CTZ23_03765); NADH-quinone oxidoreductase subunit J: CTZ23_03770; NADH-quinone oxidoreductase subunit K: nuoK (CTZ23_03775); NADH-quinone oxidoreductase subunit L: CTZ23_03780; NADH-quinone oxidoreductase subunit M: CTZ23_03785; NADH-quinone oxidoreductase subunit N: nuoN (CTZ23_03790); NADH-quinone oxidoreductase subunit C/D: CTZ23_03740.

## Other genes on the map
- CTZ23_05280: NAD(P)/FAD-dependent oxidoreductase [K03885; EC 1.6.5.9]
- CTZ23_05870: protoheme IX farnesyltransferase [K02257; EC 2.5.1.141]
- CTZ23_05875: cytochrome o ubiquinol oxidase subunit IV [K02300]
- cyoC (CTZ23_05880): cytochrome o ubiquinol oxidase subunit III [K02299]
- cyoB (CTZ23_05885): cytochrome o ubiquinol oxidase subunit I [K02298; EC 7.1.1.3]
- cyoA (CTZ23_05890): ubiquinol oxidase subunit II [K02297; EC 7.1.1.3]
- CTZ23_06815: cytochrome ubiquinol oxidase subunit I [K00425; EC 7.1.1.7]
- CTZ23_07700: cytochrome bd-I ubiquinol oxidase subunit CydA [K00425; EC 7.1.1.7]
- cydB (CTZ23_06820): cytochrome d ubiquinol oxidase subunit II [K00426; EC 7.1.1.7]
- cydB (CTZ23_07705): cytochrome d ubiquinol oxidase subunit II [K00426; EC 7.1.1.7]
- cydX (CTZ23_07710): cytochrome bd-I oxidase subunit CydX [K00424; EC 7.1.1.7]
- atpA (CTZ23_14590): F0F1 ATP synthase subunit alpha [K02111; EC 7.1.2.2, 7.2.2.1]
- atpD (CTZ23_14580): F0F1 ATP synthase subunit beta [K02112; EC 7.1.2.2, 7.2.2.1]
- CTZ23_14585: F0F1 ATP synthase subunit gamma [K02115]
- CTZ23_14595: F0F1 ATP synthase subunit delta [K02113]
- CTZ23_14575: F0F1 ATP synthase subunit epsilon [K02114]
- CTZ23_14610: F0F1 ATP synthase subunit A [K02108]
- CTZ23_14600: F0F1 ATP synthase subunit B [K02109]
- CTZ23_14605: F0F1 ATP synthase subunit C [K02110]
- CTZ23_14375: inorganic diphosphatase [K01507; EC 3.6.1.1]
- ppk1 (CTZ23_00335): polyphosphate kinase 1 [K00937; EC 2.7.4.1]
- ppk1 (CTZ23_04325): polyphosphate kinase 1 [K00937; EC 2.7.4.1]

The pathway described above: Oxidative phosphorylation - Acinetobacter indicus
KEGG pathway aid00190
Class: Metabolism > Energy metabolism

## Modules complete in this genome
- Cytochrome bd ubiquinol oxidase (M00153)
- NADH:quinone oxidoreductase, prokaryotes (M00144)
- Succinate dehydrogenase, prokaryotes (M00149)
- Cytochrome o ubiquinol oxidase (M00417)
- F-type ATPase, prokaryotes and chloroplasts (M00157)
